AGORA2 Klebsiella oxytoca ERR2221399: Beta-alanine metabolism
Organism: Klebsiella oxytoca ERR2221399
4 reactions and 6 genes.
Reactions are grouped by the subsystem they have in other AGORA2 strains.

- 4-Aminobutanal + Water + Nicotinamide adenine dinucleotide -> 4-Aminobutanoate + 2 proton + Nicotinamide adenine dinucleotide - reduced in the cytoplasm. Aminobutyraldehyde Dehydrogenase (EC 1.2.1.-, 1.2.1.19, 1.2.1.3), encoded by ERR2221399.contigs.RAST.CDS.2940 or ERR2221399.contigs.RAST.CDS.2654 or ERR2221399.contigs.RAST.CDS.1277 or ERR2221399.contigs.RAST.CDS.3258 or ERR2221399.contigs.RAST.CDS.3250.
- 4-Aminobutanal + Water + Nicotinamide adenine dinucleotide phosphate <-> 4-Aminobutanoate + 2 proton + Nicotinamide adenine dinucleotide phosphate - reduced in the cytoplasm. 4-Aminobutyraldehyde:nad[c]+ oxidoreductase (EC 1.2.1.3), encoded by ERR2221399.contigs.RAST.CDS.2940 or ERR2221399.contigs.RAST.CDS.1277 or ERR2221399.contigs.RAST.CDS.2654.
- L-aspartate + proton -> beta-alanine + Carbon dioxide in the cytoplasm. Aspartate 1-Decarboxylase (EC 4.1.1.11, 4.1.1.15), encoded by ERR2221399.contigs.RAST.CDS.1192.
- beta-Aminopropion aldehyde + Water + Nicotinamide adenine dinucleotide -> beta-alanine + 2 proton + Nicotinamide adenine dinucleotide - reduced in the cytoplasm. Beta-Aminopropion Aldehyde:NAD+ Oxidoreductase, encoded by ERR2221399.contigs.RAST.CDS.2654 or ERR2221399.contigs.RAST.CDS.1277 or ERR2221399.contigs.RAST.CDS.2940.